A KEGG organism pathway
Organism: Arachis hypogaea (peanut) (Eukaryotes > Plants > Eudicots > Pea family)
Derived from the reference map by orthology, which does not show that the pathway is active here.

Reactions
  Cinnamoyl-CoA => p-Coumaroyl-CoA. Cinnamoyl-CoA + [Reduced NADPH---hemoprotein reductase] + Oxygen <=> p-Coumaroyl-CoA + [Oxidized NADPH---hemoprotein reductase] + H2O (R08815, EC 1.14.14.91). Catalysed by trans-cinnamate 4-monooxygenase: 112712108, 112719871, 112764966, 112777310, 112794230.
  p-Coumaroyl-CoA => 4-Coumaroylshikimate. p-Coumaroyl-CoA + Shikimate <=> CoA + 4-Coumaroylshikimate (R02416, EC 2.3.1.133). Catalysed by shikimate O-hydroxycinnamoyltransferase: 112696962, 112696965, 112696967, 112697034, 112708822, 112709716, 112710267, 112715071, 112716854, 112723585, 112727792, 112736308, 112748239, 112751185, 112754844, 112754846, 112754847, 112754921, 112777190, 112783187, 112790431.
  4-Coumaroylshikimate => 5-O-Caffeoylshikimic acid. 4-Coumaroylshikimate + [Reduced NADPH---hemoprotein reductase] + Oxygen <=> 5-O-Caffeoylshikimic acid + [Oxidized NADPH---hemoprotein reductase] + H2O (R06582, EC 1.14.14.96). Catalysed by 5-O-(4-coumaroyl)-D-quinate 3'-monooxygenase: 112696779, 112754637.
  5-O-Caffeoylshikimic acid => Caffeoyl-CoA. 5-O-Caffeoylshikimic acid + CoA <=> Caffeoyl-CoA + Shikimate (R07433, EC 2.3.1.133). Catalysed by shikimate O-hydroxycinnamoyltransferase: 112696962, 112696965, 112696967, 112697034, 112708822, 112709716, 112710267, 112715071, 112716854, 112723585, 112727792, 112736308, 112748239, 112751185, 112754844, 112754846, 112754847, 112754921, 112777190, 112783187, 112790431.
  Caffeoyl-CoA => Feruloyl-CoA. S-Adenosyl-L-methionine + Caffeoyl-CoA <=> S-Adenosyl-L-homocysteine + Feruloyl-CoA (R01942, EC 2.1.1.104). Catalysed by caffeoyl-CoA O-methyltransferase: 112715608, 112720490, 112720495, 112727631, 112745809, 112751320, 112782895, 112784679, 112799008, 112799024, 112802037.
  p-Coumaroyl-CoA => p-Coumaroyl quinic acid. p-Coumaroyl-CoA + Quinate <=> CoA + p-Coumaroyl quinic acid (R07432, EC 2.3.1.133). Catalysed by shikimate O-hydroxycinnamoyltransferase: 112696962, 112696965, 112696967, 112697034, 112708822, 112709716, 112710267, 112715071, 112716854, 112723585, 112727792, 112736308, 112748239, 112751185, 112754844, 112754846, 112754847, 112754921, 112777190, 112783187, 112790431.
  p-Coumaroyl quinic acid => Chlorogenate. p-Coumaroyl quinic acid + [Reduced NADPH---hemoprotein reductase] + Oxygen <=> Chlorogenate + [Oxidized NADPH---hemoprotein reductase] + H2O (R04342, EC 1.14.14.96). Catalysed by 5-O-(4-coumaroyl)-D-quinate 3'-monooxygenase: 112696779, 112754637.
  Chlorogenate => Caffeoyl-CoA. Caffeoyl-CoA + Quinate <=> CoA + Chlorogenate (R01945, EC 2.3.1.133). Catalysed by shikimate O-hydroxycinnamoyltransferase: 112696962, 112696965, 112696967, 112697034, 112708822, 112709716, 112710267, 112715071, 112716854, 112723585, 112727792, 112736308, 112748239, 112751185, 112754844, 112754846, 112754847, 112754921, 112777190, 112783187, 112790431.

Name of this pathway: Stilbenoid, diarylheptanoid and gingerol biosynthesis - Arachis hypogaea (peanut)
KEGG pathway ahf00945
Class: Metabolism > Biosynthesis of other secondary metabolites
